Clusters of the STRING functional association network
Organism: Faecalicatena contorta
Each line gives the genes, then the name.

immR_4, CUO04514.1, CUO04541.1, CUO04571.1, CUO04595.1, CUO04630.1, CUO04656.1, CUO04691.1, CUO04726.1, CUO04755.1, CUO04812.1, CUO04837.1, CUP38533.1, CUP38556.1, CUP38591.1, CUP38619.1, CUP38650.1, CUP38676.1, CUP38710.1, dnaG_4, CUP38770.1, CUP38805.1, CUP38847.1, CUP38867.1, CUP38895.1, CUP38917.1, CUP38936.1, CUP38962.1, CUP38988.1, CUP39022.1, CUP39048.1, CUP39089.1, CUP39124.1 -> Mostly uncharacterized, incl. DNA replication, synthesis of RNA primer, and Recombination protein U
CUO04571.1, CUP38533.1, CUP38556.1, CUP38591.1, CUP38619.1, CUP38650.1, CUP38676.1, CUP38710.1, dnaG_4, CUP38770.1, CUP38805.1, CUP38847.1, CUP38867.1, CUP38895.1, CUP38917.1, CUP38936.1, CUP38962.1, CUP38988.1, CUP39022.1, CUP39048.1, CUP39089.1, CUP39124.1 -> Mostly uncharacterized, incl. DNA replication, synthesis of RNA primer, and Recombination protein U
CUO04571.1, CUP38533.1, CUP38556.1, CUP38591.1, CUP38619.1, CUP38650.1, CUP38676.1, CUP38710.1, dnaG_4, CUP38770.1, CUP38805.1, CUP38847.1, CUP38867.1, CUP38895.1, CUP38917.1, CUP38936.1, CUP38962.1 -> Mixed, incl. DNA replication, synthesis of RNA primer, and Recombination protein U
CUP38533.1, CUP38556.1, CUP38591.1, CUP38619.1, CUP38650.1, CUP38676.1, CUP38710.1, CUP38770.1 -> Mixed, incl. Cch, helix turn helix domain, and Exodeoxyribonuclease VII complex
CUP38805.1, CUP38847.1, CUP38867.1, CUP38895.1, CUP38917.1, CUP38936.1 -> Mostly uncharacterized, incl. Recombination protein U
CUP38988.1, CUP39022.1, CUP39048.1, CUP39089.1, CUP39124.1 -> Mixed, incl. Radical SAM
CUO04595.1, CUO04630.1, CUO04656.1, CUO04691.1, CUO04726.1, CUO04755.1, CUO04812.1, CUO04837.1 -> Mostly uncharacterized, incl. Proteolysis
CUO92576.1, CUO92599.1, CUO92630.1, CUO92655.1, CUO92675.1, CUO92695.1 -> Mixed, incl. 3-5-exoribonuclease activity, and DNA repair
CUO32616.1, CUO32643.1, CUO32667.1, CUO32694.1, CUO32719.1, CUO32739.1 -> Mostly uncharacterized, incl. Type II/IV secretion system protein
ytlR, gpsA, plsC_1, plsC_2, dagK -> Phosphate acyltransferases, and Diacylglycerol/lipid kinase
CUP20199.1, CUP20225.1, CUP20244.1, CUP20272.1, CUP20289.1, CUP20319.1, CUP20349.1, CUP20374.1, CUP20393.1, CUP20422.1 -> Mixed, incl. Ribbon-helix-helix protein, CopG, and Domain of unknown function (DUF4406)
CUP20225.1, CUP20244.1, CUP20272.1, CUP20289.1, CUP20319.1 -> Mixed, incl. Domain of unknown function (DUF4406)
CUN68889.1, CUN68929.1, CUN68954.1, CUN69011.1, CUN69037.1, CUN69063.1, CUN69095.1, CUN69127.1, CUN69160.1, CUN69193.1, CUN69222.1, CUN69256.1, CUN69285.1, CUN69311.1, CUN69341.1, CUN69363.1, CUN69506.1, CUN69532.1, CUN69563.1, CUN69597.1, CUN69628.1, CUN69666.1, CUN69702.1, CUN69736.1, CUN69768.1, CUN69802.1, CUN69831.1, CUN69864.1 -> Mostly uncharacterized, incl. Sulfatase-modifying factor enzyme, and Folate biosynthesis
CUN69506.1, CUN69532.1, CUN69563.1, CUN69597.1, CUN69628.1, CUN69666.1, CUN69702.1, CUN69736.1, CUN69768.1, CUN69802.1, CUN69831.1, CUN69864.1 -> Uncharacterized
CUN69702.1, CUN69736.1, CUN69768.1, CUN69802.1, CUN69831.1, CUN69864.1 -> Uncharacterized
CUN69506.1, CUN69532.1, CUN69563.1, CUN69597.1, CUN69628.1 -> Uncharacterized
CUN68889.1, CUN68929.1, CUN68954.1, CUN69011.1, CUN69037.1, CUN69063.1, CUN69095.1, CUN69127.1, CUN69160.1, CUN69193.1, CUN69222.1, CUN69256.1, CUN69285.1 -> Mostly uncharacterized, incl. Sulfatase-modifying factor enzyme, and Folate biosynthesis
CUN68889.1, CUN68929.1, CUN68954.1, CUN69011.1, CUN69037.1 -> Uncharacterized
CUN69127.1, CUN69160.1, CUN69193.1, CUN69222.1, CUN69256.1, CUN69285.1 -> Mostly uncharacterized, incl. Folate biosynthesis
cls_1, cls_2, cls_3, xynA1_1, xynA1_2 -> Phospholipase D-like domain, and Xylan degradation
CUN87495.1, CUN87532.1, CUN87570.1, CUN87596.1, CUN87633.1 -> Mixed, incl. Cro/C1-type HTH DNA-binding domain
CUP44579.1, CUP44599.1, CUP44622.1, CUP44648.1, CUP44667.1, CUP44689.1 -> Uncharacterized
